Clusters of the STRING functional association network
Organism: Segatella bryantii

Regulation of cell shape: rodA, mrdA, mreD, SEA53368.1, mreB
Mixed, incl. MPN domain, and PASTA domain: SEA33892.1, rluD-2, SEA33972.1, SEA34042.1, radC, SEA34091.1, SEA34116.1
Mostly uncharacterized, incl. Endonuclease/exonuclease/phosphatase, and Pantothenate and CoA biosynthesis: SDZ74712.1, SDZ83657.1, SDZ83680.1, SDZ83702.1, SDZ83730.1, SDZ83751.1, SDZ83787.1, SDZ84120.1, SDZ84534.1, SDZ84555.1, SDZ84578.1, coaE, SDZ84616.1, SDZ84661.1, hslR, SDZ86394.1, SDZ86416.1, SDZ86442.1, SDZ86458.1, SDZ86482.1, rsmD, rlmH, SEA17946.1, SEA18011.1, SEA15567.1, SEA38774.1, SEA39874.1, SEA39904.1, SEA39930.1, SEA39990.1, dacA, SEA55370.1, SEA52362.1
Mixed, incl. Endonuclease/exonuclease/phosphatase, and Mismatch base pair DNA N-glycosylase activity: SDZ74712.1, SDZ83657.1, SDZ83680.1, SDZ83702.1, SDZ83730.1, SDZ83751.1, SDZ83787.1, SDZ84120.1, SEA38774.1, SEA39874.1, SEA39904.1, SEA39930.1, SEA39990.1, SEA52362.1
Mixed, incl. Endonuclease/exonuclease/phosphatase: SDZ74712.1, SDZ84120.1, SEA38774.1, SEA39990.1, SEA52362.1
Mixed, incl. Mismatch base pair DNA N-glycosylase activity, and Endonuclease/exonuclease/phosphatase: SDZ83657.1, SDZ83680.1, SDZ83702.1, SDZ83730.1, SDZ83751.1
Mixed, incl. Pantothenate and CoA biosynthesis, and Cellular response to heat: SDZ84534.1, SDZ84555.1, SDZ84578.1, coaE, SDZ84616.1, SDZ84661.1, hslR, SDZ86394.1, SDZ86416.1, SDZ86442.1, SDZ86458.1, SDZ86482.1, rsmD, SEA15567.1, dacA, SEA55370.1
Mixed, incl. Pantothenate and CoA biosynthesis, and Cellular response to heat: SDZ84534.1, SDZ84555.1, SDZ84578.1, coaE, SDZ84616.1, SDZ84661.1, hslR, SEA15567.1, dacA, SEA55370.1
Mixed, incl. Cellular response to heat, and Transcription antitermination: SDZ84534.1, SDZ84555.1, SDZ84578.1, SDZ84661.1, hslR
Mixed, incl. Conserved hypothetical protein 95, and UvrD-like helicase C-terminal domain: SDZ86394.1, SDZ86416.1, SDZ86442.1, SDZ86458.1, SDZ86482.1, rsmD
Mostly uncharacterized, incl. Secretion, and Bacterial chemotaxis: SDZ76582.1, SDZ81031.1, SDZ81071.1, SDZ81093.1, SDZ81112.1, SDZ81141.1, SDZ81161.1, prfC, SDZ98806.1, SDZ98841.1, SDZ98892.1, SDZ98920.1, SEA00723.1, SEA11379.1, SEA07841.1, SEA19869.1, SEA34722.1, SEA34747.1, SEA34778.1, SEA46376.1, SEA53148.1, SEA53194.1, SEA50736.1, SEA53126.1, SEA61079.1, SEA66421.1
Mixed, incl. Secretion, and Bacterial chemotaxis: SDZ76582.1, prfC, SDZ98806.1, SDZ98841.1, SDZ98892.1, SDZ98920.1, SEA00723.1, SEA11379.1, SEA07841.1, SEA19869.1, SEA34722.1, SEA34747.1, SEA34778.1, SEA46376.1, SEA53148.1, SEA53194.1, SEA50736.1, SEA53126.1, SEA61079.1, SEA66421.1
Mixed, incl. Secretion, and Major facilitator superfamily: SDZ76582.1, SEA00723.1, SEA11379.1, SEA07841.1, SEA19869.1, SEA34722.1, SEA34747.1, SEA34778.1, SEA46376.1, SEA50736.1, SEA61079.1, SEA66421.1
Mixed, incl. Protein of unknown function DUF3575, and Phosphate acyltransferases: SEA00723.1, SEA07841.1, SEA34722.1, SEA34747.1, SEA34778.1, SEA50736.1, SEA61079.1
Secretion, and Fumarate reductase/succinate dehydrogenase, transmembrane subunit: SDZ76582.1, SEA11379.1, SEA19869.1, SEA46376.1, SEA66421.1
Mixed, incl. Chloride transport, and Translation release factor activity, codon specific: prfC, SDZ98806.1, SDZ98841.1, SDZ98892.1, SDZ98920.1
Mixed, incl. RNA 5-end processing, and SPOR domain: SDZ81071.1, SDZ81093.1, SDZ81112.1, SDZ81141.1, SDZ81161.1
Mixed, incl. Long-chain fatty acid metabolic process, and Non-specific endonuclease: SDZ79765.1, SDZ79785.1, SDZ79802.1, SDZ79821.1, SDZ79875.1, SDZ79895.1, SDZ82530.1, SDZ82551.1, SDZ82576.1, SDZ82598.1, SDZ83522.1, SDZ83543.1, SDZ83569.1, SEA05862.1, SEA25679.1, fadD, SEA46823.1, SEA46844.1
Mixed, incl. Long-chain fatty acid metabolic process, and 4Fe-4S binding domain: SDZ79765.1, SDZ79785.1, SDZ79802.1, SDZ79821.1, SDZ79875.1, SDZ79895.1, fadD
Mixed, incl. RNA-DNA hybrid ribonuclease activity, and Non-specific endonuclease: SDZ82530.1, SDZ82551.1, SDZ82576.1, SDZ82598.1, SEA05862.1, SEA25679.1
Mixed, incl. Liposaccharide metabolic process, and Lipid transport: SDZ76242.1, kdsB, lpxB, SDZ89035.1, SDZ89055.1, SDZ89077.1, lpxK, kpsF, kdsA, lpxA, lpxC, lpxD, SEA17498.1, SEA38367.1, SEA38399.1, miaB, msbA, SEA38492.1, SEA38513.1, SEA38544.1, SEA38581.1, SEA38621.1, SEA53438.1, SEA55324.1, SEA51951.1, lpxA-2
Liposaccharide metabolic process, and Phospholipid transport: SDZ76242.1, kdsB, lpxB, SDZ89035.1, SDZ89055.1, SDZ89077.1, lpxK, kpsF, kdsA, lpxA, lpxC, lpxD, SEA17498.1, SEA38544.1, SEA53438.1, SEA55324.1, SEA51951.1, lpxA-2
Lipid A biosynthesis, and Lipopolysaccharide biosynthesis: SDZ76242.1, kdsB, lpxB, lpxK, kpsF, kdsA, lpxA, lpxC, lpxD, SEA38544.1, SEA55324.1, lpxA-2
Lipid A biosynthesis: lpxB, lpxA, lpxC, lpxD, lpxA-2
Phospholipid transport, and Permease LptG/LptF-related: SDZ89035.1, SDZ89055.1, SDZ89077.1, SEA17498.1, SEA53438.1, SEA51951.1
Mixed, incl. Lipoteichoic acid synthase-like, and Type 1 protein exporter: msbA, SEA38492.1, SEA38513.1, SEA38581.1, SEA38621.1
Mixed, incl. Von Willebrand factor, type A, and Response to antibiotic: SEA18137.1, SEA18154.1, hprA, yadS, SEA18223.1, moxR, SEA18299.1, SEA18330.1, batA_2, batB, batC, SEA18439.1, SEA18468.1, queA, SEA18526.1, SEA18604.1, lspA, SEA18661.1, SEA18690.1, SEA18744.1, SEA18770.1, SEA44043.1, SEA44066.1, uppP
Mixed, incl. Von Willebrand factor, type A, and Response to antibiotic: moxR, SEA18299.1, SEA18330.1, batA_2, batB, batC, SEA18439.1, SEA18468.1, queA, SEA18526.1, SEA18604.1, lspA, SEA18661.1, SEA18690.1, SEA18744.1, SEA18770.1, uppP
Mixed, incl. Von Willebrand factor, type A, and AAA domain (dynein-related subfamily): moxR, SEA18299.1, SEA18330.1, batA_2, batB, batC, SEA18439.1
Mixed, incl. Dipeptidase, and Aspartic-type peptidase activity: SEA18604.1, lspA, SEA18661.1, SEA18690.1, SEA18744.1, SEA18770.1
Mixed, incl. DNA polymerase III, clamp loader complex, gamma/delta/delta subunit, C-terminal, and D-isomer specific 2-hydroxyacid dehydrogenase, NAD-binding domain conserved site: SEA18137.1, SEA18154.1, hprA, yadS, SEA18223.1, SEA44043.1, SEA44066.1
Mixed, incl. Transglycosylase SLT domain, and AAA domain: soj, spo0J, SDZ86169.1, SDZ86191.1, SDZ86311.1
Mixed, incl. Porin activity, and Outer membrane protein beta-barrel family: SDZ76361.1, SDZ76395.1, SDZ76424.1, SDZ76509.1, SDZ78970.1, ppiA, SDZ79134.1, ftsK, SDZ79195.1, SDZ79215.1, maf, SDZ79950.1, SDZ74740.1, SDZ84749.1, SDZ87864.1, SDZ87886.1, SDZ87911.1, SDZ88513.1, SDZ88533.1, SDZ88557.1, SDZ88603.1, SDZ88648.1, SDZ75364.1, SDZ94441.1, SDZ94462.1, SDZ94493.1, SDZ99973.1, SEA00000.1, SEA00026.1, SEA00054.1, SEA00231.1, SEA05710.1, SEA05737.1, SEA11851.1, SEA11883.1, SEA11902.1, SEA11933.1, SEA18059.1, SEA18086.1, SEA18110.1, SEA22571.1, SEA39026.1, SEA35777.1, SEA46610.1, SEA47241.1, SEA47266.1, SEA47286.1, SEA44661.1, SEA44686.1, SEA44710.1, SEA44732.1, SEA44755.1, SEA44780.1, SEA51647.1, SEA63084.1, SEA63104.1, SEA64574.1
Mostly uncharacterized, incl. Outer membrane protein beta-barrel family, and Channel activity: SDZ76361.1, SDZ76395.1, SDZ76424.1, SDZ76509.1, ppiA, SDZ79134.1, ftsK, SDZ79195.1, SDZ79215.1, maf, SDZ84749.1, SDZ87864.1, SDZ87886.1, SDZ87911.1, SDZ88513.1, SDZ88533.1, SDZ88557.1, SDZ88603.1, SDZ88648.1, SDZ94441.1, SDZ94462.1, SDZ94493.1, SDZ99973.1, SEA00000.1, SEA00026.1, SEA00054.1, SEA00231.1, SEA05710.1, SEA05737.1, SEA11851.1, SEA11883.1, SEA11902.1, SEA11933.1, SEA22571.1, SEA39026.1, SEA35777.1, SEA46610.1, SEA47241.1, SEA47266.1, SEA47286.1, SEA51647.1, SEA63084.1
Mixed, incl. Outer membrane protein beta-barrel family, and Channel activity: SDZ76361.1, SDZ76395.1, SDZ76424.1, SDZ76509.1, ppiA, SDZ79134.1, ftsK, SDZ79195.1, SDZ79215.1, maf, SDZ84749.1, SDZ87864.1, SDZ87886.1, SDZ87911.1, SDZ94441.1, SDZ94462.1, SDZ94493.1, SDZ99973.1, SEA00000.1, SEA00026.1, SEA00054.1, SEA00231.1, SEA05710.1, SEA05737.1, SEA11851.1, SEA11883.1, SEA11902.1, SEA11933.1, SEA22571.1, SEA39026.1, SEA35777.1, SEA46610.1, SEA47241.1, SEA47266.1, SEA47286.1, SEA51647.1, SEA63084.1
Small ribosomal subunit, and Ribosomal protein: rpsP, rpsI, rpsB, rpsN, rpsG, rpsL, rpsO
Mostly uncharacterized, incl. Outer membrane protein beta-barrel family, and PD-(D/E)XK endonuclease-like domain superfamily: SDZ76361.1, SDZ76395.1, SDZ76424.1, SDZ76509.1, SDZ84749.1, SDZ87864.1, SDZ87886.1, SDZ87911.1, SDZ94441.1, SDZ94462.1, SDZ94493.1, SDZ99973.1, SEA00000.1, SEA00026.1, SEA00054.1, SEA00231.1, SEA05710.1, SEA05737.1, SEA11851.1, SEA11883.1, SEA11902.1, SEA11933.1, SEA22571.1, SEA39026.1, SEA35777.1, SEA46610.1, SEA47241.1, SEA47266.1, SEA47286.1, SEA51647.1, SEA63084.1
Mixed, incl. Outer membrane protein beta-barrel family, and PD-(D/E)XK endonuclease-like domain superfamily: SDZ76361.1, SDZ76395.1, SDZ76424.1, SDZ76509.1, SDZ84749.1, SDZ99973.1, SEA00000.1, SEA00026.1, SEA00054.1, SEA00231.1, SEA05710.1, SEA05737.1, SEA11851.1, SEA11883.1, SEA11902.1, SEA11933.1, SEA22571.1, SEA39026.1, SEA35777.1, SEA46610.1, SEA47241.1, SEA47266.1, SEA47286.1, SEA51647.1, SEA63084.1
Mixed, incl. PD-(D/E)XK endonuclease-like domain superfamily, and Outer membrane protein beta-barrel family: SDZ76361.1, SDZ76395.1, SDZ76424.1, SEA11851.1, SEA11883.1, SEA11902.1, SEA11933.1, SEA39026.1, SEA47241.1, SEA47266.1, SEA47286.1, SEA63084.1
Mixed, incl. Glycoside hydrolase, family 32, and Blockage of phagosome acidification: SEA11851.1, SEA11883.1, SEA11902.1, SEA11933.1, SEA63084.1
